Glycerolipid metabolism - Luteibacter flocculans
KEGG pathway lfl00561
Organism: Luteibacter flocculans (Prokaryotes > Bacteria > other Gammaproteobacteria > Luteibacter)
The steps and any description are KEGG's general ones. This genome's genes are matched to them by orthology.
Class: Metabolism > Lipid metabolism

Reactions
sn-Glycerol 3-phosphate => 1-Acyl-sn-glycerol 3-phosphate. sn-Glycerol 3-phosphate + Acyl-CoA <=> 1-Acyl-sn-glycerol 3-phosphate + CoA (R00851, EC 2.3.1.15). Catalysed by glycerol-3-phosphate O-acyltransferase: plsB (IM816_17130).
Glycerol => sn-Glycerol 3-phosphate. ATP + Glycerol <=> ADP + sn-Glycerol 3-phosphate (R00847, EC 2.7.1.30). Catalysed by glycerol kinase: glpK (IM816_15810).
1,2-Diacyl-sn-glycerol => Phosphatidate. ATP + 1,2-Diacyl-sn-glycerol <=> ADP + Phosphatidate (R02240, EC 2.7.1.107). Catalysed by diacylglycerol kinase (ATP): IM816_12900.
1,2-Diacyl-sn-glycerol => 3-D-Glucosyl-1,2-diacylglycerol. UDP-glucose + 1,2-Diacyl-sn-glycerol <=> UDP + 3-D-Glucosyl-1,2-diacylglycerol (R02689, EC 2.4.1.315). Catalysed by processive 1,2-diacylglycerol beta-glucosyltransferase: IM816_10985.
3-D-Glucosyl-1,2-diacylglycerol => Diglucosyldiacylglycerol. 3-D-Glucosyl-1,2-diacylglycerol + UDP-glucose <=> Diglucosyldiacylglycerol + UDP (R04377, EC 2.4.1.315). Catalysed by processive 1,2-diacylglycerol beta-glucosyltransferase: IM816_10985.
D-Glyceraldehyde <=> D-Glycerate. D-Glyceraldehyde + NAD+ + H2O <=> D-Glycerate + NADH + H+ (R01752, EC 1.2.1.3). Catalysed by aldehyde dehydrogenase (NAD+): IM816_06295, IM816_12290.
D-Glycerate => 3-Phospho-D-glycerate. ATP + D-Glycerate <=> ADP + 3-Phospho-D-glycerate (R01514, EC 2.7.1.31). Catalysed by D-glycerate 3-kinase: IM816_04610.
Glycerol <=> D-Glyceraldehyde. Glycerol + NADP+ <=> D-Glyceraldehyde + NADPH + H+ (R01041, EC 1.1.1.2). Catalysed by alcohol dehydrogenase (NADP+): IM816_00045.
